RNA processing > organelle machinery > pre-mRNA splicing
Vanilla planifolia, MapMan bin assignment (PLAZA 5.0)

Identifier: 16.11.4
Parent bin: RNA processing > organelle machinery
Child terms with annotated genes: RNA processing > organelle machinery > pre-mRNA splicing > plastidial RNA splicing (21); RNA processing > organelle machinery > pre-mRNA splicing > mitochondrial RNA splicing (18)

RNA processing > organelle machinery > pre-mRNA splicing > plastidial RNA splicing (21):
HPP92_004375, HPP92_004376, HPP92_005898, HPP92_006170, HPP92_006189, HPP92_006261, HPP92_006402, HPP92_006942, HPP92_007957, HPP92_010021, HPP92_010592, HPP92_010802, HPP92_011455, HPP92_015063, HPP92_017544, HPP92_017568, HPP92_018502, HPP92_019932, HPP92_022045, HPP92_024166, HPP92_028312

RNA processing > organelle machinery > pre-mRNA splicing > mitochondrial RNA splicing (18):
- HPP92_000532
- HPP92_001878
- HPP92_005949
- HPP92_000950
- HPP92_009571
- HPP92_007162
- HPP92_024367
- HPP92_012194
- HPP92_002850
- HPP92_001894
- HPP92_012753
- HPP92_001299
- HPP92_002473
- HPP92_023064
- HPP92_021740
- HPP92_020942
- HPP92_007727
- HPP92_024090
